gibberellin biosynthesis II (early C-3 hydroxylation)

Organism: Rosa chinensis
Source: RchinensisCyc enzyme list, placed on PMN pathways by enzyme name (computationally predicted pathway/genome database)

Reactions in order:
1. gibberellin A12 + 2-oxoglutarate + dioxygen => gibberellin A14 + succinate + CO2 (EC 1.14.11; RXN-6544)
   no enzyme is linked to this step in the database
2. gibberellin A14 + dioxygen + 2-oxoglutarate => gibberellin A37 + CO2 + succinate (EC 1.14.11; RXN-7589)
   enzyme: (gibberellin-14), 2-oxoglutarate:oxygen oxidoreductase, encoded by RcHm_v2.0_Chr2g0140341, RcHm_v2.0_Chr6g0259511, RcHm_v2.0_Chr6g0259521, RcHm_v2.0_Chr6g0259531, RcHm_v2.0_Chr6g0259551
3. gibberellin A15 (open lactone form) + 2-oxoglutarate + dioxygen => gibberellin A37 + succinate + CO2 (EC 1.14.11; RXN-6522)
   no enzyme is linked to this step in the database
4. gibberellin A37 + 2-oxoglutarate + dioxygen => gibberellin A36 + succinate + CO2 + H2O (EC 1.14.11; RXN-7590)
   no enzyme is linked to this step in the database
   follows step 2
5. gibberellin A36 + dioxygen + 2-oxoglutarate + NADP+ => gibberellin A4 + succinate + 2 CO2 + NADPH (EC 1.14.11; RXN-7591)
   enzyme: (gibberellin-36), 2-oxoglutarate:oxygen oxidoreductase, encoded by RcHm_v2.0_Chr2g0140341, RcHm_v2.0_Chr6g0259511, RcHm_v2.0_Chr6g0259521, RcHm_v2.0_Chr6g0259531, RcHm_v2.0_Chr6g0259551

Genes (5): RcHm_v2.0_Chr2g0140341, RcHm_v2.0_Chr6g0259511, RcHm_v2.0_Chr6g0259521, RcHm_v2.0_Chr6g0259531, RcHm_v2.0_Chr6g0259551

Identifier: PWY-5036
Pathway class: Gibberellin biosynthesis
Linked pathways: gibberellin A15 (open lactone form) -> gibberellin biosynthesis I (non C-3, non C-13 hydroxylation); gibberellin A12 -> GA12 biosynthesis
Evidence in the reference record: experimental
References: PMID 2236013

Summary (from the reference record of this pathway):
General information: At the time of this review, 136 fully characterized gibberellins (starting with GA1 [PMID 5638147]) have been identified in more than a hundred vascular plant species, seven bacteria and seven fungi [PMID 11986764]. Of these gibberellins only a few have biological activity. Many of the GAs identified early in the history of the discovery of these hormones are the ones which possess the highest biological activity. These include GA1, GA3, GA4, GA5, GA6 and GA7. GA1 is the most active GA for stem elongation in Zea mays and Pisum sativum, while GA4 is the most active GA in Cucurbitaceae and in Arabidopsis thaliana. GA3 (gibberellic acid), on the other hand, has been identified in more than 40 plants and is the major GA in the fungus Gibberella fujikuroi. GA3 is used commercially to promote seed germination, stem elongation and fruit growth. In Lolium, GA5 and GA6 have been shown to enhance flowering, whilst GA1 and GA4 enhanced stem elongation [PMID 12475622]. Gibberellins are diterpenes which, in higher plants, are synthesized in the plastids from glyceraldehyde-3-phosphate and pyruvate via the isopentenyl diphosphate (IPP). They all have either 19 or 20 carbon units grouped into either four or five ring systems (see C20 skeleton and C19 skeleton, respectively). The fifth ring is a lactone ring. GAs containing a tetracyclic ent-gibberellane structure (C20 skeleton) are called C20-GAs, whereas GAs containing a pentacyclic 20-nor-ent-gibberellane structure (C19 skeleton) are called C19-GAs. C20-GAs do not usually have biological activity but can be metabolized to active C19-GAs (note that not all C19-GAs are bioactive). Gibberellins are believed to be synthesized in young tissues of the shoot and also the developing seed. It is uncertain whether young root tissues also produce gibberellins. There is also some evidence that leaves may be the source of some biosynthesis. Active gibberellins show many physiological effects, each depending on the type of gibberellin present as well as the species of plant. Some of the physiological processes stimulated by gibberellins are: i) stimulation of stem elongation by stimulating cell division and elongation, ii) stimulation of bolting/flowering in response to long days, iii) interruption of seed dormancy in plants requiring stratification or light to induce germination, iv) stimulation of enzyme production (α-amylases) in germinating cereal grains for mobilization of seed reserves, v) induction of maleness in dioecious flowers (sex expression), vi) parthenocarpic (seedless) fruit development, and vii) delay of senescence in leaves and citrus fruits. Certain commercial chemicals which are used to stunt growth do so in part because they block the synthesis of gibberellins. Some of these chemicals are phosphon D, amo-1618, cycocel, ancymidol and paclobutrazol (more inhibitors of GA biosynthesis can be found in ). During active growth, the plant will maintain gibberellin homeostasis by metabolizing most gibberellins by rapid hydroxylation to inactive conjugates. Active gibberellin A3 is degraded much slower which helps to explain the symptoms observed in the disease bakanae caused by the rice pathogen Gibberella fujikuroi. This pathogen produces large amounts of GA3 which it secretes. Inactive conjugates might be stored or translocated via the phloem and xylem before their release (activation) at the proper time and in the proper tissue. This pathway: GA12, the first true gibberellin is synthesized in plastids (see GA12 biosynthesis). It is then further oxidized in the cytosol to a wide range of gibberellins. Depending on the sequence of hydroxylation at the 3β- and 13-positions, parallel pathways branch from GA12 to the C19-GAs, the number and prevalence of these branch pathways varying from species to species. The presence of the early C3-hydroxylation branch pathway, a pathway originating from GA12 and leading to the hydroxylated C19 GA4 via formation of GA14 has been demonstrated in particular in the developing seedlings and endosperm of the pumpkin Cucurbita maxima [PMID 6126862, 9286114]. It was also shown that GA15 could be the subject of C3-hydroxylation, thereby linking the C-3 hydroxylation pathway to the gibberellin biosynthesis I (non C-3, non C-13 hydroxylation). Enzymes: The reactions of this pathway are catalyzed by 2-oxoglutarate-dependent dioxygenases. The first enzyme, gibberellin 3β-hydroxylase catalyzes the hydroxylation of the C-3 carbon of GA12 or GA15. These enzymes generally have broad spectrum of substrates and do not therefore specifically catalyze the early C-3 hydroxylation but also the 3β-hydroxylation reactions of late C-3 hydroxylation pathways. (Note: one pumpkin enzyme encoded by G-9087, however, was shown to specifically catalyze the late C-3 hydroxylation of GA9 to GA4). Gibberellin 20-oxidase, catalyzes the removal of C-20, thereby forming the C19-skeleton in GA4. This enzyme performs the sequential oxidation of C-20 to the alcohol and aldehyde, followed by the removal of the C atom through formation of the 4, 10-lactone ring. The alcohol intermediates (GA15 and GA37) must be in their open lactone form (free alcohol) to be catalyzed by the enzyme. Those gibberellins are however extracted from plants in their closed δ-lactone form (gibberellin A15 (closed lactone form) and gibberellin A37 (closed lactone form)) which is no longer oxidized by GA20-oxidases. Although it is not certain whether this form occurs naturally in planta or is an artifact of the extraction procedure, it is interesting to note that spinach cell-free extracts contain an enzyme able to catalyze the conversion of the δ-lactone form to some free alcohol forms.
